Organism: Cajanus cajan
Source: PlantRegMap
Method: promoter motif matches that lie in conserved elements or pass the FunTFBS conservation filter

Targets with a functional binding site (FunTFBS) (188):
C.cajan_00316, C.cajan_00726, C.cajan_01086, C.cajan_01348, C.cajan_01401, C.cajan_01486, C.cajan_01860, C.cajan_02309, C.cajan_02455, C.cajan_02601, C.cajan_02666, C.cajan_03397, C.cajan_03634, C.cajan_03950, C.cajan_04057, C.cajan_04067, C.cajan_04106, C.cajan_04238, C.cajan_04252, C.cajan_04497, C.cajan_05256, C.cajan_05553, C.cajan_06005, C.cajan_06048, C.cajan_06072,
C.cajan_06200, C.cajan_06527, C.cajan_06565, C.cajan_06650, C.cajan_06924, C.cajan_07228, C.cajan_07318, C.cajan_07408, C.cajan_07467, C.cajan_07744, C.cajan_08009, C.cajan_08205, C.cajan_08613, C.cajan_08909, C.cajan_08998, C.cajan_09067, C.cajan_09223, C.cajan_09351, C.cajan_09390, C.cajan_09409, C.cajan_09441, C.cajan_09449, C.cajan_09564, C.cajan_09867, C.cajan_10032,
C.cajan_10156, C.cajan_10163, C.cajan_10168, C.cajan_10185, C.cajan_10294, C.cajan_10566, C.cajan_10583, C.cajan_10789, C.cajan_10791, C.cajan_10809, C.cajan_10926, C.cajan_11058, C.cajan_11406, C.cajan_11860, C.cajan_12254, C.cajan_12496, C.cajan_12761, C.cajan_12837, C.cajan_13381, C.cajan_13860, C.cajan_13891, C.cajan_14031, C.cajan_14414, C.cajan_15091, C.cajan_15537,
C.cajan_15573, C.cajan_16017, C.cajan_16398, C.cajan_16451, C.cajan_16474, C.cajan_16979, C.cajan_17135, C.cajan_17137, C.cajan_17186, C.cajan_17737, C.cajan_18492, C.cajan_18507, C.cajan_18732, C.cajan_18907, C.cajan_19121, C.cajan_19574, C.cajan_19585, C.cajan_19638, C.cajan_19700, C.cajan_19718, C.cajan_19740, C.cajan_19958, C.cajan_19968, C.cajan_20359, C.cajan_20931,
C.cajan_21105, C.cajan_21583, C.cajan_21614, C.cajan_21710, C.cajan_22018, C.cajan_22745, C.cajan_22782, C.cajan_23120, C.cajan_23269, C.cajan_23925, C.cajan_24832, C.cajan_25575, C.cajan_25697, C.cajan_26143, C.cajan_26176, C.cajan_26322, C.cajan_26380, C.cajan_26381, C.cajan_26473, C.cajan_27222, C.cajan_27293, C.cajan_27436, C.cajan_27542, C.cajan_27812, C.cajan_27870,
C.cajan_28099, C.cajan_29708, C.cajan_30208, C.cajan_30248, C.cajan_30804, C.cajan_31201, C.cajan_31444, C.cajan_31701, C.cajan_31886, C.cajan_32294, C.cajan_32313, C.cajan_33545, C.cajan_34237, C.cajan_34347, C.cajan_34777, C.cajan_34842, C.cajan_35218, C.cajan_35355, C.cajan_35955, C.cajan_36197, C.cajan_36247, C.cajan_36430, C.cajan_36458, C.cajan_36976, C.cajan_37376,
C.cajan_37783, C.cajan_37847, C.cajan_37864, C.cajan_38089, C.cajan_38352, C.cajan_39351, C.cajan_39540, C.cajan_39554, C.cajan_39614, C.cajan_39633, C.cajan_39712, C.cajan_40054, C.cajan_40270, C.cajan_40355, C.cajan_40504, C.cajan_40517, C.cajan_40532, C.cajan_40726, C.cajan_41107, C.cajan_41279, C.cajan_41392, C.cajan_41526, C.cajan_41603, C.cajan_41715, C.cajan_41939,
C.cajan_42063, C.cajan_42637, C.cajan_43187, C.cajan_43444, C.cajan_43982, C.cajan_44172, C.cajan_44385, C.cajan_44558, C.cajan_45207, C.cajan_45347, C.cajan_45460, C.cajan_47080, C.cajan_47692

Targets with a motif in a conserved element (810):
C.cajan_00058, C.cajan_00090, C.cajan_00160, C.cajan_00201, C.cajan_00304, C.cajan_00452, C.cajan_00506, C.cajan_00532, C.cajan_00559, C.cajan_00571, C.cajan_00581, C.cajan_00592, C.cajan_00595, C.cajan_00602, C.cajan_00654, C.cajan_00686, C.cajan_00759, C.cajan_00839, C.cajan_00974, C.cajan_00982, C.cajan_01013, C.cajan_01047, C.cajan_01056, C.cajan_01067, C.cajan_01075,
C.cajan_01084, C.cajan_01178, C.cajan_01258, C.cajan_01259, C.cajan_01321, C.cajan_01355, C.cajan_01384, C.cajan_01546, C.cajan_01595, C.cajan_01607, C.cajan_01610, C.cajan_01620, C.cajan_01636, C.cajan_01639, C.cajan_01657, C.cajan_01670, C.cajan_01682, C.cajan_01702, C.cajan_01722, C.cajan_01764, C.cajan_01792, C.cajan_01834, C.cajan_01857, C.cajan_01876, C.cajan_01890,
C.cajan_01908, C.cajan_01951, C.cajan_02211, C.cajan_02215, C.cajan_02227, C.cajan_02239, C.cajan_02394, C.cajan_02595, C.cajan_02610, C.cajan_02618, C.cajan_02872, C.cajan_02886, C.cajan_02915, C.cajan_02976, C.cajan_03032, C.cajan_03069, C.cajan_03124, C.cajan_03126, C.cajan_03189, C.cajan_03214, C.cajan_03236, C.cajan_03237, C.cajan_03383, C.cajan_03504, C.cajan_03526,
C.cajan_03571, C.cajan_03614, C.cajan_03646, C.cajan_03774, C.cajan_03846, C.cajan_03857, C.cajan_03877, C.cajan_03928, C.cajan_03934, C.cajan_03958, C.cajan_04002, C.cajan_04072, C.cajan_04202, C.cajan_04297, C.cajan_04299, C.cajan_04300, C.cajan_04315, C.cajan_04357, C.cajan_04383, C.cajan_04482, C.cajan_04486, C.cajan_04667, C.cajan_04682, C.cajan_04929, C.cajan_05099,
C.cajan_05112, C.cajan_05164, C.cajan_05176, C.cajan_05264, C.cajan_05270, C.cajan_05314, C.cajan_05366, C.cajan_05459, C.cajan_05461, C.cajan_05470, C.cajan_05480, C.cajan_05508, C.cajan_05583, C.cajan_05612, C.cajan_05699, C.cajan_05728, C.cajan_05848, C.cajan_05878, C.cajan_05888, C.cajan_05920, C.cajan_05928, C.cajan_05954, C.cajan_05989, C.cajan_06156, C.cajan_06174,
C.cajan_06298, C.cajan_06371, C.cajan_06397, C.cajan_06463, C.cajan_06513, C.cajan_06516, C.cajan_06564, C.cajan_06706, C.cajan_06734, C.cajan_06780, C.cajan_06790, C.cajan_06798, C.cajan_06802, C.cajan_06832, C.cajan_06840, C.cajan_06878, C.cajan_06881, C.cajan_06982, C.cajan_07008, C.cajan_07021, C.cajan_07025, C.cajan_07038, C.cajan_07047, C.cajan_07050, C.cajan_07072,
C.cajan_07115, C.cajan_07160, C.cajan_07173, C.cajan_07196, C.cajan_07217, C.cajan_07229, C.cajan_07237, C.cajan_07238, C.cajan_07239, C.cajan_07243, C.cajan_07296, C.cajan_07333, C.cajan_07342, C.cajan_07372, C.cajan_07378, C.cajan_07477, C.cajan_07596, C.cajan_07599, C.cajan_07608, C.cajan_07706, C.cajan_07776, C.cajan_07847, C.cajan_07855, C.cajan_07919, C.cajan_07922,
C.cajan_07927, C.cajan_07959, C.cajan_07972, C.cajan_08105, C.cajan_08147, C.cajan_08297, C.cajan_08435, C.cajan_08517, C.cajan_08559, C.cajan_08657, C.cajan_08662, C.cajan_08798, C.cajan_08827, C.cajan_08893, C.cajan_08896, C.cajan_08945, C.cajan_09048, C.cajan_09088, C.cajan_09171, C.cajan_09179, C.cajan_09180, C.cajan_09212, C.cajan_09231, C.cajan_09246, C.cajan_09325,
C.cajan_09347, C.cajan_09391, C.cajan_09411, C.cajan_09452, C.cajan_09498, C.cajan_09536, C.cajan_09581, C.cajan_09608, C.cajan_09741, C.cajan_09762, C.cajan_09775, C.cajan_09792, C.cajan_09821, C.cajan_09824, C.cajan_09900, C.cajan_09957, C.cajan_09988, C.cajan_10013, C.cajan_10029, C.cajan_10066, C.cajan_10137, C.cajan_10142, C.cajan_10152, C.cajan_10177, C.cajan_10361,
C.cajan_10427, C.cajan_10591, C.cajan_10642, C.cajan_10660, C.cajan_10664, C.cajan_10670, C.cajan_10753, C.cajan_10758, C.cajan_10760, C.cajan_10785, C.cajan_10805, C.cajan_10819, C.cajan_10915, C.cajan_10930, C.cajan_10969, C.cajan_11004, C.cajan_11042, C.cajan_11077, C.cajan_11084, C.cajan_11183, C.cajan_11213, C.cajan_11290, C.cajan_11398, C.cajan_11416, C.cajan_11443,
C.cajan_11521, C.cajan_11566, C.cajan_11572, C.cajan_11587, C.cajan_11630, C.cajan_11717, C.cajan_11730, C.cajan_11785, C.cajan_11788, C.cajan_11835, C.cajan_11844, C.cajan_11896, C.cajan_11934, C.cajan_12099, C.cajan_12240, C.cajan_12244, C.cajan_12261, C.cajan_12296, C.cajan_12433, C.cajan_12502, C.cajan_12508, C.cajan_12516, C.cajan_12525, C.cajan_12542, C.cajan_12579,
C.cajan_12589, C.cajan_12625, C.cajan_12756, C.cajan_12844, C.cajan_12877, C.cajan_12906, C.cajan_12968, C.cajan_13076, C.cajan_13175, C.cajan_13215, C.cajan_13291, C.cajan_13332, C.cajan_13349, C.cajan_13500, C.cajan_13596, C.cajan_13602, C.cajan_13612, C.cajan_13660, C.cajan_13684, C.cajan_13714, C.cajan_13725, C.cajan_13731, C.cajan_13788, C.cajan_13796, C.cajan_13812,
C.cajan_13832, C.cajan_13845, C.cajan_13937, C.cajan_14014, C.cajan_14027, C.cajan_14036, C.cajan_14214, C.cajan_14304, C.cajan_14305, C.cajan_14316, C.cajan_14318, C.cajan_14325, C.cajan_14405, C.cajan_14425, C.cajan_14452, C.cajan_14517, C.cajan_14616, C.cajan_15012, C.cajan_15056, C.cajan_15159, C.cajan_15175, C.cajan_15493, C.cajan_15534, C.cajan_15550, C.cajan_15575,
C.cajan_15596, C.cajan_15651, C.cajan_15685, C.cajan_15867, C.cajan_15938, C.cajan_15978, C.cajan_15990, C.cajan_16012, C.cajan_16059, C.cajan_16073, C.cajan_16139, C.cajan_16236, C.cajan_16416, C.cajan_16509, C.cajan_16616, C.cajan_16638, C.cajan_16644, C.cajan_16694, C.cajan_16739, C.cajan_16782, C.cajan_16829, C.cajan_16853, C.cajan_16856, C.cajan_16879, C.cajan_16925,
C.cajan_17017, C.cajan_17093, C.cajan_17173, C.cajan_17192, C.cajan_17215, C.cajan_17234, C.cajan_17325, C.cajan_17426, C.cajan_17608, C.cajan_17619, C.cajan_17620, C.cajan_17624, C.cajan_17734, C.cajan_17768, C.cajan_17812, C.cajan_17871, C.cajan_17894, C.cajan_17916, C.cajan_17918, C.cajan_17999, C.cajan_18064, C.cajan_18084, C.cajan_18202, C.cajan_18272, C.cajan_18292,
C.cajan_18312, C.cajan_18324, C.cajan_18355, C.cajan_18365, C.cajan_18375, C.cajan_18446, C.cajan_18502, C.cajan_18524, C.cajan_18748, C.cajan_18825, C.cajan_18893, C.cajan_18894, C.cajan_18913, C.cajan_18945, C.cajan_18984, C.cajan_19005, C.cajan_19070, C.cajan_19150, C.cajan_19164, C.cajan_19284, C.cajan_19291, C.cajan_19317, C.cajan_19318, C.cajan_19355, C.cajan_19358,
C.cajan_19397, C.cajan_19450, C.cajan_19459, C.cajan_19467, C.cajan_19558, C.cajan_19600, C.cajan_19720, C.cajan_19832, C.cajan_19867, C.cajan_19877, C.cajan_19883, C.cajan_19887, C.cajan_19889, C.cajan_20004, C.cajan_20153, C.cajan_20164, C.cajan_20312, C.cajan_20416, C.cajan_20519, C.cajan_20557, C.cajan_20578, C.cajan_20606, C.cajan_20850, C.cajan_20905, C.cajan_20928,
C.cajan_21015, C.cajan_21028, C.cajan_21071, C.cajan_21100, C.cajan_21110, C.cajan_21170, C.cajan_21180, C.cajan_21224, C.cajan_21268, C.cajan_21270, C.cajan_21274, C.cajan_21313, C.cajan_21325, C.cajan_21348, C.cajan_21387, C.cajan_21396, C.cajan_21458, C.cajan_21538, C.cajan_21588, C.cajan_21628, C.cajan_21696, C.cajan_21731, C.cajan_21734, C.cajan_21767, C.cajan_21773,
C.cajan_21784, C.cajan_21820, C.cajan_22019, C.cajan_22048, C.cajan_22133, C.cajan_22156, C.cajan_22444, C.cajan_22472, C.cajan_22493, C.cajan_22497, C.cajan_22552, C.cajan_22688, C.cajan_22709, C.cajan_22842, C.cajan_22858, C.cajan_22862, C.cajan_22914, C.cajan_23031, C.cajan_23103, C.cajan_23123, C.cajan_23145, C.cajan_23162, C.cajan_23199, C.cajan_23214, C.cajan_23237,
C.cajan_23254, C.cajan_23260, C.cajan_23322, C.cajan_23324, C.cajan_23354, C.cajan_23504, C.cajan_23515, C.cajan_23578, C.cajan_23647, C.cajan_23661, C.cajan_23776, C.cajan_23800, C.cajan_23862, C.cajan_23944, C.cajan_24008, C.cajan_24058, C.cajan_24060, C.cajan_24069, C.cajan_24081, C.cajan_24180, C.cajan_24309, C.cajan_24313, C.cajan_24323, C.cajan_24398, C.cajan_24467,
C.cajan_24499, C.cajan_24594, C.cajan_24660, C.cajan_24674, C.cajan_24702, C.cajan_24742, C.cajan_24768, C.cajan_24776, C.cajan_24782, C.cajan_24783, C.cajan_24816, C.cajan_24866, C.cajan_25079, C.cajan_25138, C.cajan_25169, C.cajan_25242, C.cajan_25398, C.cajan_25433, C.cajan_25438, C.cajan_25459, C.cajan_25613, C.cajan_25634, C.cajan_25681, C.cajan_25712, C.cajan_25794,
C.cajan_25997, C.cajan_25998, C.cajan_25999, C.cajan_26019, C.cajan_26035, C.cajan_26095, C.cajan_26106, C.cajan_26138, C.cajan_26180, C.cajan_26187, C.cajan_26234, C.cajan_26235, C.cajan_26237, C.cajan_26429, C.cajan_26436, C.cajan_26482, C.cajan_26487, C.cajan_26579, C.cajan_26688, C.cajan_26776, C.cajan_26835, C.cajan_26847, C.cajan_26924, C.cajan_26929, C.cajan_26950,
C.cajan_26959, C.cajan_27023, C.cajan_27085, C.cajan_27150, C.cajan_27155, C.cajan_27204, C.cajan_27238, C.cajan_27318, C.cajan_27556, C.cajan_27608, C.cajan_27609, C.cajan_27628, C.cajan_27775, C.cajan_27830, C.cajan_27875, C.cajan_27920, C.cajan_27937, C.cajan_27949, C.cajan_27950, C.cajan_27958, C.cajan_27976, C.cajan_27977, C.cajan_28311, C.cajan_28496, C.cajan_28582,
C.cajan_28598, C.cajan_28649, C.cajan_28794, C.cajan_28810, C.cajan_28835, C.cajan_28843, C.cajan_28844, C.cajan_29104, C.cajan_29115, C.cajan_29123, C.cajan_29183, C.cajan_29211, C.cajan_29255, C.cajan_29348, C.cajan_29497, C.cajan_29545, C.cajan_29636, C.cajan_29641, C.cajan_29738, C.cajan_29754, C.cajan_29810, C.cajan_29859, C.cajan_29912, C.cajan_29926, C.cajan_29959,
C.cajan_29972, C.cajan_29988, C.cajan_30064, C.cajan_30077, C.cajan_30095, C.cajan_30152, C.cajan_30165, C.cajan_30203, C.cajan_30209, C.cajan_30220, C.cajan_30327, C.cajan_30335, C.cajan_30418, C.cajan_30431, C.cajan_30469, C.cajan_30491, C.cajan_30507, C.cajan_30524, C.cajan_30888, C.cajan_30917, C.cajan_30992, C.cajan_31003, C.cajan_31116, C.cajan_31287, C.cajan_31291,
C.cajan_31384, C.cajan_31495, C.cajan_31502, C.cajan_31580, C.cajan_31610, C.cajan_31703, C.cajan_31728, C.cajan_31754, C.cajan_31758, C.cajan_31790, C.cajan_31991, C.cajan_32180, C.cajan_32222, C.cajan_32223, C.cajan_32255, C.cajan_32309, C.cajan_32322, C.cajan_32439, C.cajan_32503, C.cajan_32508, C.cajan_32639, C.cajan_32876, C.cajan_32928, C.cajan_32981, C.cajan_32996,
C.cajan_33051, C.cajan_33054, C.cajan_33055, C.cajan_33092, C.cajan_33162, C.cajan_33511, C.cajan_33522, C.cajan_33626, C.cajan_33645, C.cajan_33753, C.cajan_33933, C.cajan_34120, C.cajan_34126, C.cajan_34152, C.cajan_34195, C.cajan_34387, C.cajan_34402, C.cajan_34441, C.cajan_34481, C.cajan_34482, C.cajan_34528, C.cajan_34582, C.cajan_34658, C.cajan_34702, C.cajan_34769,
C.cajan_34977, C.cajan_35023, C.cajan_35154, C.cajan_35156, C.cajan_35201, C.cajan_35260, C.cajan_35341, C.cajan_35407, C.cajan_35417, C.cajan_35546, C.cajan_35547, C.cajan_35660, C.cajan_35697, C.cajan_35773, C.cajan_35792, C.cajan_35885, C.cajan_36091, C.cajan_36093, C.cajan_36108, C.cajan_36122, C.cajan_36142, C.cajan_36144, C.cajan_36227, C.cajan_36352, C.cajan_36445,
C.cajan_36459, C.cajan_36489, C.cajan_36593, C.cajan_36596, C.cajan_36609, C.cajan_36626, C.cajan_36648, C.cajan_36712, C.cajan_36842, C.cajan_36943, C.cajan_37007, C.cajan_37010, C.cajan_37018, C.cajan_37204, C.cajan_37259, C.cajan_37295, C.cajan_37299, C.cajan_37501, C.cajan_37699, C.cajan_37725, C.cajan_37844, C.cajan_37918, C.cajan_37929, C.cajan_38211, C.cajan_38227,
C.cajan_38228, C.cajan_38310, C.cajan_38399, C.cajan_38449, C.cajan_38484, C.cajan_38514, C.cajan_38537, C.cajan_38538, C.cajan_38788, C.cajan_38797, C.cajan_38841, C.cajan_38862, C.cajan_38930, C.cajan_38974, C.cajan_39017, C.cajan_39023, C.cajan_39146, C.cajan_39177, C.cajan_39286, C.cajan_39343, C.cajan_39348, C.cajan_39493, C.cajan_39495, C.cajan_39604, C.cajan_39646,
C.cajan_39705, C.cajan_39746, C.cajan_39983, C.cajan_40101, C.cajan_40120, C.cajan_40245, C.cajan_40435, C.cajan_40512, C.cajan_40521, C.cajan_40541, C.cajan_40567, C.cajan_40788, C.cajan_40895, C.cajan_40909, C.cajan_40965, C.cajan_41080, C.cajan_41238, C.cajan_41268, C.cajan_41384, C.cajan_41555, C.cajan_41776, C.cajan_41927, C.cajan_41977, C.cajan_42198, C.cajan_42202,
C.cajan_42204, C.cajan_42422, C.cajan_42483, C.cajan_42611, C.cajan_42638, C.cajan_42913, C.cajan_42933, C.cajan_42970, C.cajan_43136, C.cajan_43373, C.cajan_43603, C.cajan_43754, C.cajan_43826, C.cajan_44052, C.cajan_44106, C.cajan_44313, C.cajan_44320, C.cajan_44503, C.cajan_44606, C.cajan_44952, C.cajan_45010, C.cajan_45197, C.cajan_45257, C.cajan_45332, C.cajan_45845,
C.cajan_45982, C.cajan_46073, C.cajan_46090, C.cajan_46091, C.cajan_46133, C.cajan_46251, C.cajan_46777, C.cajan_47558, C.cajan_48004, C.cajan_48183

Regulon: C.cajan_32117 targets
